Menaquinone biosynthesis in Desulfobacula toluolica Tol2

Class: Quinol/quinone metabolism. Proteins placed by automatic annotation (unreviewed entries).

Sub-pathway: menaquinol from 1,4-dihydroxy-2-naphthoate
Step 2 of 2: demethylmenaquinone methyltransferase (EC 2.1.1.163). Genes: ubiE (TOL2_C37070, K0NBT2)
  a 2-demethylmenaquinol + S-adenosyl-L-methionine = a menaquinol + S-adenosyl-L-homocysteine + H(+) [RHEA:42640]

Not placed at a step:
Member: futalosine hydrolase (EC 3.2.2.26). Genes: mqnB (TOL2_C37140, K0NK24)
  futalosine + H2O = dehypoxanthine futalosine + hypoxanthine [RHEA:25904]
Member: aminodeoxyfutalosine synthase (EC 2.5.1.120). Genes: cofH (TOL2_C34500, K0NRM8)
  3-[(1-carboxyvinyl)-oxy]benzoate + S-adenosyl-L-methionine + H2O = 6-amino-6-deoxyfutalosine + hydrogencarbonate + L-methionine + H(+) [RHEA:33075]
Member: cyclic dehypoxanthinyl futalosine synthase (EC 1.21.98.1). Genes: cofH2 (TOL2_C34510, K0NNL7)
  dehypoxanthine futalosine + S-adenosyl-L-methionine = cyclic dehypoxanthinylfutalosinate + 5'-deoxyadenosine + L-methionine + H(+) [RHEA:33083]
Member: 5,8-dihydroxy-2-naphthoate synthase (EC 4.1.99.29). Genes: mqnD (TOL2_C39290, K0NNA1)
  cyclic dehypoxanthinylfutalosinate = 1,4-dihydroxy-6-naphthoate + dihydroxyacetone [RHEA:33087]
Member: chorismate dehydratase (EC 4.2.1.151). Genes: mqnA (TOL2_C34530, K0NLJ4)
  chorismate = 3-[(1-carboxyvinyl)-oxy]benzoate + H2O [RHEA:40051]
